A KEGG organism pathway
Organism: Staphylococcus haemolyticus JCSC1435 (Prokaryotes > Bacteria > Bacilli > Staphylococcus)
Projected from a reference pathway through KEGG orthologs, so not all of it need apply to this organism.

Reactions:
beta-D-Glucuronoside => D-Glucuronate. H2O + beta-D-Glucuronoside <=> D-Glucuronate + Alcohol (R01478, EC 3.2.1.31). Catalysed by beta-glucuronidase: SH2645.
Xylitol <=> D-Xylulose. Xylitol + NAD+ <=> D-Xylulose + NADH + H+ (R01896, EC 1.1.1.14). Catalysed by L-iditol 2-dehydrogenase: gutB (SH0215).
D-Xylulose <=> D-Xylulose 5-phosphate. ATP + D-Xylulose <=> ADP + D-Xylulose 5-phosphate (R01639, EC 2.7.1.17). Catalysed by xylulokinase: xylB (SH0536).
D-Glucose 1-phosphate => UDP-glucose. UTP + D-Glucose 1-phosphate <=> Diphosphate + UDP-glucose (R00289, EC 2.7.7.9). Catalysed by UTP--glucose-1-phosphate uridylyltransferase: gtaB (SH0579).
D-Glucuronate <=> D-Fructuronate (R01482, EC 5.3.1.12). Catalysed by glucuronate isomerase: unnamed protein product (SH2648).
D-Mannonate <=> 2-Dehydro-3-deoxy-D-gluconate. D-Mannonate <=> 2-Dehydro-3-deoxy-D-gluconate + H2O (R05606, EC 4.2.1.8). Catalysed by mannonate dehydratase: uxuA (SH2647).
D-Galacturonate <=> D-Tagaturonate (R01983, EC 5.3.1.12). Catalysed by glucuronate isomerase: unnamed protein product.
D-Ribulose 5-phosphate <=> D-Xylulose 5-phosphate (R01529, EC 5.1.3.1). Catalysed by ribulose-phosphate 3-epimerase: cfxE (SH1693).

The pathway described above: Pentose and glucuronate interconversions - Staphylococcus haemolyticus JCSC1435
KEGG pathway sha00040
Class: Metabolism > Carbohydrate metabolism
